One subsystem of AGORA2 Succinivibrio dextrinosolvens H5, a genome-scale metabolic model of Succinivibrio dextrinosolvens H5, version 2.01: 4 reactions and 4 genes.

reaction | equation | compartment | EC | gene rule | PMID
2-Dehydro-3-deoxy-L-arabinonate hydro-lyase | 2-Dehydro-3-deoxy-L-pentonate → 2,5-Dioxopentanoate + Water | cytosol | 4.2.1.43 | g.244674.CDS.1247 | -
galactarate dehydratase | D-Galactarate → 5-Dehydro-4-deoxy-D-glucarate + Water | cytosol | 4.2.1.42 | g.244674.CDS.1465 or g.244674.CDS.1613 | -
glucarate dehydratase | D-glucarate(2-) → 5-Dehydro-4-deoxy-D-glucarate + Water | cytosol | 4.2.1.40 | g.244674.CDS.1789 | -
D-glucarate hydro-lyase | D-glucarate(2-) → 2-Dehydro-3-deoxy-D-glucarate + Water | cytosol | 4.2.1.40 | g.244674.CDS.1789 | -

Genes: g.244674.CDS.1247, g.244674.CDS.1465, g.244674.CDS.1613, g.244674.CDS.1789

Subsystem: Ascorbate and aldarate metabolism